S-adenosyl-L-methionine biosynthesis in Leeuwenhoekiella aequorea

Class: Amino-acid biosynthesis. Proteins placed by automatic annotation (unreviewed entries).

Sub-pathway: S-adenosyl-L-methionine from L-methionine
Step 1 of 1: methionine adenosyltransferase (EC 2.5.1.6). Genes: metK (DSM00_2328, A0A4Q0P514)
  L-methionine + ATP + H2O = S-adenosyl-L-methionine + phosphate + diphosphate [RHEA:21080]
